LPS core biosynthesis in Methylobacterium radiotolerans JCM 2831

Class: Bacterial outer membrane biogenesis. Proteins placed by automatic annotation (unreviewed entries).

Member: lipid IVA 3-deoxy-D-manno-octulosonic acid transferase (EC 2.4.99.12). Genes: Mrad2831_0889 (B1LYS2)
  lipid IVA (E. coli) + CMP-3-deoxy-beta-D-manno-octulosonate = alpha-Kdo-(2->6)-lipid IVA (E. coli) + CMP + H(+) [RHEA:28066]
